Pyrimidine salvage in Antarcticibacterium flavum JB01H24

Genome GCF_006159205.1 (Bacteroidota); 9 of 11 orthologous groups present.

- Cdd, Cytidine deaminase (COG0295; EC 3.5.4.5): FHG64_RS07340 (WP_139065801.1, 160 aa)
  (1) cytidine + H2O + H(+) = uridine + NH4(+). (2) 2'-deoxycytidine + H2O + H(+) = 2'-deoxyuridine + NH4(+)
- SsnA, Cytosine deaminase (COG0402; EC 3.5.4.1): FHG64_RS01550 (WP_139064761.1, 464 aa)
  cytosine + H2O + H(+) = uracil + NH4(+)
- Upp, Uracil phosphoribosyltransferase (COG0035; EC 2.4.2.9): FHG64_RS01525 (WP_139064758.1, 218 aa)
  UMP + diphosphate = 5-phospho-alpha-D-ribose 1-diphosphate + uracil
- PyrR, Uracil phosphoribosyltransferase (COG2065; EC 2.4.2.9): FHG64_RS02130 (WP_139064864.1, 179 aa), FHG64_RS14185 (WP_139067019.1, 165 aa)
  UMP + diphosphate = 5-phospho-alpha-D-ribose 1-diphosphate + uracil
- Udk, Uridine kinase (COG0572; EC 2.7.1.48): FHG64_RS17180 (WP_139067543.1, 202 aa)
  (1) uridine + ATP = UMP + ADP + H(+). (2) cytidine + ATP = CMP + ADP + H(+)
- NrdB, Ribonucleotide reductase beta subunit (COG0208; EC 1.17.4.1): FHG64_RS05130 (WP_139065416.1, 324 aa), FHG64_RS08480 (WP_139065993.1, 319 aa)
  a 2'-deoxyribonucleoside 5'-diphosphate + [thioredoxin]-disulfide + H2O = a ribonucleoside 5'-diphosphate + [thioredoxin]-dithiol
- NrdA, Ribonucleotide reductase alpha subunit (COG0209; EC 1.17.4.1): FHG64_RS00065 (WP_139064532.1, 849 aa), FHG64_RS05135 (WP_139067897.1, 555 aa)
  a 2'-deoxyribonucleoside 5'-diphosphate + [thioredoxin]-disulfide + H2O = a ribonucleoside 5'-diphosphate + [thioredoxin]-dithiol
- Tdk, Thymidine kinase (COG1435; EC 2.7.1.21): FHG64_RS09925 (WP_139066256.1, 215 aa)
  thymidine + ATP = dTMP + ADP + H(+)
- Udp, Uridine phosphorylase (COG2820; EC 2.4.2.3): FHG64_RS01195 (WP_139064698.1, 288 aa)
  uridine + phosphate = alpha-D-ribose 1-phosphate + uracil
Not found in this genome: DeoA (COG0213), URH1 (COG1957)
